Organism: Caldovatus sediminis. Proteins placed by automatic annotation (unreviewed entries).

Sub-pathway: GDP-L-fucose from GDP-alpha-D-mannose
Step 2 of 2: GDP-L-fucose synthase (EC 1.1.1.271). Genes: fcl (GCM10010964_25850, A0A8J3ECV9)
  GDP-beta-L-fucose + NADP(+) = GDP-4-dehydro-alpha-D-rhamnose + NADPH + H(+) [RHEA:18885]

Pathway: GDP-L-fucose biosynthesis via de novo pathway (nucleotide-sugar biosynthesis) in Caldovatus sediminis.
